Gabbr2
Organism: Rattus norvegicus (translated from human by orthology)
Evidence: text mining, prediction, high-throughput screens or automatic expansion of pathway diagrams; not curated as such by hand
Identifier: A0A0A0MXV8

Text-mined or predicted regulation:
- A6JJR8 acts on Gabbr2 [NetworKIN; PMID 17570479]
- Transcription factors without a cited paper, each regulates transcription of Gabbr2: A0A0G2K331, A0A8I6ADX8, A0A8I6APA0, A0A8I6GBK7, A6HB98, A6HJ62, A6JIQ4, A6JL60, A6JL80, A6KCI3, Adnp, Arid3a, Arnt, Atf3, Atf7, B0BMU5, Cebpb, Clock, Crem, E2f6, Erg, Esrra, Etv1, F7EYG9, Fosl1, Foxk2, Gata1, Grhl2, Hmbox1, Ikzf1, Jun, Jund, Maff, Mafg, Max, Maz, Mbd2, Meis1, Meis2, Myc, Ncoa2, Ncoa3, Nfe2, Nfe2l1, Nfe2l2, Nfya, Nfyb, Nme2, Nr2f1, Nr2f2, Nr3c1, Nr5a2, Nrif1, Pknox1, Pou4f2, Q6MG87, Runx2, Setdb1, Smad1, Smad3, Sox6, Spi1, Tal1, Tead4, Tfdp1, Tp53, Usf2, Zeb2, Zfp1007l1, Zfp273l-ps1, Zfp644, Znf143, Znf24, Znf750 [ReMap, DoRothEA confidence D]; A0A8I5ZMQ8, Esr1, Ets1, Fos, Gata2, Gata3, Mitf, Tfap2c, Zfp263 [PAZAR, ReMap, DoRothEA confidence B]; A6HC66, A6IHU9, Egr1, Foxa1, Foxp1, Hnf4a, Prdm14, Runx1 [PAZAR, DoRothEA confidence D]; Neurod1 [ARACNe-GTEx, ReMap, DoRothEA confidence C]; Zkscan1 [HOCOMOCO, ReMap, DoRothEA confidence C]